Organism: Cytospora chrysosperma. Proteins placed by automatic annotation (unreviewed entries).

Member: sulfate adenylyltransferase (EC 2.7.7.4); adenylyl-sulfate kinase (EC 2.7.1.25). Genes: MET3 (VSDG_05749, A0A423VT01)
  sulfate + ATP + H(+) = adenosine 5'-phosphosulfate + diphosphate [RHEA:18133]
  adenosine 5'-phosphosulfate + ATP = 3'-phosphoadenylyl sulfate + ADP + H(+) [RHEA:24152]

Pathway: sulfate assimilation (sulfur metabolism) in Cytospora chrysosperma.
